MapMan bin: Photosynthesis > photophosphorylation > chlororespiration > NADH dehydrogenase-like (NDH) complex > subcomplex A
Species: Schrenkiella parvula
Database: MapMan bin assignment (PLAZA 5.0)
Identifier: 1.1.8.1.2
Parent bin: Photosynthesis > photophosphorylation > chlororespiration > NADH dehydrogenase-like (NDH) complex
Child terms with annotated genes: Photosynthesis > photophosphorylation > chlororespiration > NADH dehydrogenase-like (NDH) complex > subcomplex A > component NdhL (1); Photosynthesis > photophosphorylation > chlororespiration > NADH dehydrogenase-like (NDH) complex > subcomplex A > component NdhM (1); Photosynthesis > photophosphorylation > chlororespiration > NADH dehydrogenase-like (NDH) complex > subcomplex A > component NdhN (1); Photosynthesis > photophosphorylation > chlororespiration > NADH dehydrogenase-like (NDH) complex > subcomplex A > component NdhO (1)

Photosynthesis > photophosphorylation > chlororespiration > NADH dehydrogenase-like (NDH) complex > subcomplex A > component NdhL (1):
Sp5g25940

Photosynthesis > photophosphorylation > chlororespiration > NADH dehydrogenase-like (NDH) complex > subcomplex A > component NdhM (1):
- Sp7g35570

Photosynthesis > photophosphorylation > chlororespiration > NADH dehydrogenase-like (NDH) complex > subcomplex A > component NdhN (1):
- Sp6g19920

Photosynthesis > photophosphorylation > chlororespiration > NADH dehydrogenase-like (NDH) complex > subcomplex A > component NdhO (1):
Sp5g30020
